Organism: Actinidia chinensis
Source: MapMan bin assignment (PLAZA 5.0)

Genes assigned to this bin (2):
- Actinidia29912
- Actinidia38458

MapMan bin: Secondary metabolism > terpenoids > carotenoid biosynthesis > carotenes > lycopene epsilon cyclase (LCY-e)
Identifier: 9.1.6.1.5
Parent bin: Secondary metabolism > terpenoids > carotenoid biosynthesis > carotenes
